# Fructose and mannose metabolism - Spiroplasma corruscae
KEGG pathway scou00051
Organism: Spiroplasma corruscae (Prokaryotes > Bacteria > Mycoplasmatota > Spiroplasma)
The steps and any description are KEGG's general ones. This genome's genes are matched to them by orthology.
Class: Metabolism > Carbohydrate metabolism

## Reactions
- D-Fructose 6-phosphate <=> D-Mannose 6-phosphate. D-Mannose 6-phosphate <=> D-Fructose 6-phosphate (R00772, EC 5.3.1.8). Catalysed by mannose-6-phosphate isomerase: manA (SCORR_v1c00790).
- D-Fructose => D-Fructose 6-phosphate. ATP + D-Fructose <=> ADP + D-Fructose 6-phosphate (R00760, EC 2.7.1.4). Catalysed by fructokinase: scrK (SCORR_v1c04240).
- D-Fructose 6-phosphate => D-Fructose 1,6-bisphosphate. ATP + D-Fructose 6-phosphate <=> ADP + D-Fructose 1,6-bisphosphate (R00756, EC 2.7.1.11). Catalysed by 6-phosphofructokinase 1: pfkA (SCORR_v1c08560).
- D-Fructose 1,6-bisphosphate => D-Fructose 6-phosphate. D-Fructose 1,6-bisphosphate + H2O <=> D-Fructose 6-phosphate + Orthophosphate (R00762, EC 3.1.3.11). Catalysed by fructose-1,6-bisphosphatase II: glpX (SCORR_v1c08090).
- D-Fructose 1,6-bisphosphate <=> D-Glyceraldehyde 3-phosphate. D-Fructose 1,6-bisphosphate <=> Glycerone phosphate + D-Glyceraldehyde 3-phosphate (R01068, EC 4.1.2.13). Catalysed by fructose-bisphosphate aldolase, class II: fbaA (SCORR_v1c09670).
- D-Glyceraldehyde 3-phosphate <=> Glycerone phosphate (R01015, EC 5.3.1.1). Catalysed by triosephosphate isomerase (TIM): tpiA (SCORR_v1c08860).
- D-Fructose 1-phosphate <=> Glycerone phosphate + D-Glyceraldehyde (R02568, EC 4.1.2.13). Catalysed by fructose-bisphosphate aldolase, class II: fbaA.
- D-Fructose 1-phosphate => D-Fructose 1,6-bisphosphate. ATP + D-Fructose 1-phosphate <=> ADP + D-Fructose 1,6-bisphosphate (R13203, EC 2.7.1.56). Catalysed by 1-phosphofructokinase: fruK (SCORR_v1c03590).
- D-Fructose => D-Fructose 1-phosphate. Protein N(pi)-phospho-L-histidine + D-Fructose <=> Protein histidine + D-Fructose 1-phosphate (R03232, EC 2.7.1.202). Catalysed by fructose PTS system EIIBC or EIIC component: fruA (SCORR_v1c03600), fruA (SCORR_v1c06700), fruA (SCORR_v1c07950).
- D-Allose 6-phosphate <=> D-Allulose 6-phosphate (R09030, EC 5.3.1.6). Catalysed by ribose 5-phosphate isomerase B: rpiB (SCORR_v1c00410).
- D-Mannitol 1-phosphate <=> D-Fructose 6-phosphate. D-Mannitol 1-phosphate + NAD+ <=> D-Fructose 6-phosphate + NADH + H+ (R00758, EC 1.1.1.17). Catalysed by mannitol-1-phosphate 5-dehydrogenase: mtlD (SCORR_v1c07190).
- Mannitol => D-Mannitol 1-phosphate. Protein N(pi)-phospho-L-histidine + Mannitol <=> Protein histidine + D-Mannitol 1-phosphate (R02704, EC 2.7.1.197). Catalysed by mannitol PTS system EIICBA or EIICB component: mtlA (SCORR_v1c07170).
